Aromatic Compound degradation in Sporomusa ovata DSM 2662
Subsystem of EMBL GEMs Sporomusa ovata DSM 2662, a genome-scale metabolic model of Sporomusa ovata DSM 2662. It holds 7 reactions and 3 genes.
The model file names no subsystems; reactions are grouped by the subsystem or pathway that their identifiers have in BiGG, VMH, KEGG or MetaCyc, so a group may be only a fragment of its pathway.

reaction | equation | compartment | EC | gene rule | PMID
Benzoylsuccinyl-CoA thiolase | CoA + 4 H+ + O-Succinylbenzoyl-CoA <=> Succinyl-CoA + Benzoyl-CoA | cytosol | - | - | -
Succinyl:benzoate CoA transferase | 4 H+ + Succinyl-CoA + Benzoate <=> Succinate + Benzoyl-CoA | cytosol | - | - | -
Succinyl:4-hydroxybenzoate CoA transferase | 4-Hydroxybenzoate + Succinyl-CoA <=> Succinate + 4 hydroxybenoyl CoA | cytosol | - | - | -
4-hydroxybenzoylCoA reducatse | 6 H+ + 4 hydroxybenoyl CoA + Ferredoxin (reduced form 4:2) => H2O + Benzoyl-CoA + Ferredoxin (oxidized form 4:2) | cytosol | - | WP_021167082.1 and WP_028971686.1 and WP_028971690.1 | -
P-cresol transport vis diffusion (extra-organism to periplasm) | P-Cresol [periplasm] <=> P-Cresol [extracellular space] | several | - | - | -
P-cresol methylhydroxylase (membrane bound, enzyme) | H2O + P-Cresol + 2 Periplasmic cytochromes c type oxidized => 2 H+ + 4-Hydroxy-benzyl alcohol + 2 Periplasmic cytochromes c type - reduced | periplasm | - | - | -
P-cresol methylhydroxylase / 4-hydroxybenzyl alcohol dehydrogenase(membrane bound, enzyme) | Menaquinone 8 [cytosol] + 4-Hydroxy-benzyl alcohol [periplasm] => Menaquinol 8 [cytosol] + 4-Hydroxybenzaldehyde [periplasm] | several | - | - | -

Genes: WP_021167082.1, WP_028971686.1, WP_028971690.1